Cardiac conduction

Organism: Schizosaccharomyces pombe
Source: Reactome R-SPO-5576891; GO: cardiac conduction (GO:0061337)

Inferred computationally, by protein orthology, from the curated human pathway; names of forms and residue numbers follow that pathway's proteins.

Parent pathway: Muscle contraction
Contains the pathways:
- Ion homeostasis

References, PMID: 26140724, 21357845, 19808464

Participating genes (sub-pathways included) (2): ccr1, pmc1